Amino sugar and nucleotide sugar metabolism in Mus pahari
Subsystem of 10093 (GEMsforTrophicLevels), a genome-scale metabolic model of Mus pahari. It holds 38 reactions and 34 genes.

reaction | equation | compartment | EC | gene rule | PMID
HMR_3986 | 2 chitin-component + H2O -> chitobiose | extracellular | - | LOC110320304 [MGP_PahariEiJ_G0026929] or LOC110320160 [MGP_PahariEiJ_G0026930] or LOC110320540 [MGP_PahariEiJ_G0026932] or Chit1 [MGP_PahariEiJ_G0027849] | 17267599
HMR_3988 | chitobiose + H2O -> 2 N-acetylglucosamine | lysosome | 3.2.1.52 | Hexa [MGP_PahariEiJ_G0015170] or Hexb [MGP_PahariEiJ_G0015890] or Hexd [MGP_PahariEiJ_G0018685] | 10481922, 2423070, 6219664, 758959
HMR_4124: UDP-D-Glucuronate Carboxy-Lyase (UDP-D-Xylose-Forming) | H+ + UDP-glucuronate -> CO2 + UDP-xylose | endoplasmic reticulum | 4.1.1.35 | Uxs1 [MGP_PahariEiJ_G0027340] | 11877387
HMR_4494 | ATP + glucosamine -> ADP + glucosamine-6-phosphate + H+ | cytosol | 2.7.1.1 | Gck [MGP_PahariEiJ_G0016828] or Hk3 [MGP_PahariEiJ_G0019614] or Hk2 [MGP_PahariEiJ_G0022266] or Hk1 [MGP_PahariEiJ_G0030797] or Hkdc1 [MGP_PahariEiJ_G0030798] | 16906315, 7061426, 7150652, 8717435
HMR_4299 | glucosamine-6-phosphate + H2O -> fructose-6-phosphate + H+ + NH3 | cytosol | 3.5.99.6 | Gnpda2 [MGP_PahariEiJ_G0017056] or Gnpda1 [MGP_PahariEiJ_G0018944] | 10481053, 12965206, 14484386, 7577655
HMR_4300 | fructose-6-phosphate + glutamine -> glucosamine-6-phosphate + glutamate | cytosol | 2.6.1.16 | Gfpt2 [MGP_PahariEiJ_G0017414] or Gfpt1 [MGP_PahariEiJ_G0022343] | 10806197, 1247594
HMR_4628 | acetyl-CoA + glucosamine-6-phosphate -> CoA + H+ + N-acetylglucosamine-6-phosphate | cytosol | 2.3.1.4 | Gnpnat1 [MGP_PahariEiJ_G0030169] | 10777580, 13428743, 2390284
HMR_4629 | H2O + N-acetylglucosamine-6-phosphate -> acetate + glucosamine-6-phosphate | cytosol | 3.5.1.25 | Amdhd2 [MGP_PahariEiJ_G0023490] | -
HMR_4631 | N-acetylglucosamine-6-phosphate -> N-acetylglucosamine-1-phosphate | cytosol | 5.4.2.3 | Pgm3 [MGP_PahariEiJ_G0015363] | 11004509, 1149741
HMR_4158 | H+ + N-acetylglucosamine-1-phosphate + UTP -> PPi + UDP-N-acetylglucosamine | cytosol | 2.7.7.23 | Uap1l1 [MGP_PahariEiJ_G0024727] or Uap1 [MGP_PahariEiJ_G0028073] | 6303311
HMR_4159 | UDP-N-acetyl-D-galactosamine <-> UDP-N-acetylglucosamine | cytosol | 5.1.3.7 | Gale [MGP_PahariEiJ_G0028983] | 11841944, 2820646, 656081
HMR_4526 | H2O + UDP-N-acetylglucosamine -> H+ + N-acetyl-D-mannosamine + UDP | cytosol | 5.1.3.14 | Gne [MGP_PahariEiJ_G0024107] | 10431835, 15748884, 3740419, 4337336, 5063602, 5417402, 9305887, 9305888
HMR_4527 | N-acetyl-D-mannosamine <-> N-acetylglucosamine | cytosol | 5.1.3.8 | Renbp [MGP_PahariEiJ_G0031710] | 10502668, 11098137, 3977862, 3995085, 6303311, 9990133
HMR_4524 | ATP + N-acetylglucosamine -> ADP + H+ + N-acetylglucosamine-6-phosphate | cytosol | 2.7.1.59 | Nagk [MGP_PahariEiJ_G0022301] | 10824116, 9523722
HMR_4528 | ATP + N-acetyl-D-mannosamine -> ADP + H+ + N-acetylmannosamine-6-phosphate | cytosol | 2.7.1.60 | Gne [MGP_PahariEiJ_G0024107] | 10431835, 6303311
HMR_4529 | H2O + N-acetylmannosamine-6-phosphate + PEP -> N-acetylneuraminate-9-phosphate + Pi | cytosol | 2.5.1.56, 2.5.1.57 | Nans [MGP_PahariEiJ_G0028324] | 10749855, 11886839, 3977862, 6093772
HMR_4530 | H2O + N-acetylneuraminate-9-phosphate -> N-acetylneuraminate + Pi | cytosol | 3.1.3.29 | Nanp [MGP_PahariEiJ_G0025875] or MGP_PahariEiJ_G0025876 | 16237198, 6093772, 6651781
HMR_4531 | H+ + N-acetylneuraminate + NADH + O2 -> H2O + NAD+ + neungc | cytosol | 1.14.18.2 | - | 11522391, 12192086
HMR_4532 | CMP-neuNGc + PPi <-> CTP + neungc | cytosol | 2.7.7.43 | Cmas [MGP_PahariEiJ_G0022798] | 1577759, 422125, 4288894, 4803836, 9689047
HMR_8377 | CTP + N-acetylneuraminate -> CMP-N-acetylneuraminate + PPi | cytosol | 2.7.7.43 | Cmas [MGP_PahariEiJ_G0022798] | -
HMR_8373 | N-acetyl-D-mannosamine + pyruvate <-> N-acetylneuraminate | cytosol | - | Npl [MGP_PahariEiJ_G0027946] | -
HMR_4525 | H2O + UDP-N-acetylglucosamine -> H+ + N-acetyl-D-mannosamine + UDP | endoplasmic reticulum | 5.1.3.14 | Gne [MGP_PahariEiJ_G0024107] | 10431835, 15748884, 3740419, 4337336, 5063602, 5417402, 9305887, 9305888
HMR_4533 | CMP-neuNGc + H2O + NAD+ -> CMP-N-acetylneuraminate + H+ + NADH + O2 | cytosol | 1.14.18.2 | - | 11211935, 2249689, 8112313
HMR_4534 | CMP-neuNGc + H2O + NADP+ -> CMP-N-acetylneuraminate + H+ + NADPH + O2 | cytosol | 1.14.18.2 | - | 10052592, 1964451, 2249689
HMR_4536 | CMP-N-acetylneuraminate + PPi <-> CTP + N-acetylneuraminate | nucleus | 2.7.7.43 | Cmas [MGP_PahariEiJ_G0022798] | 6084482, 9689047
HMR_7696 | dTTP + glucose-1-phosphate + H+ -> dTDP-glucose + PPi | cytosol | - | - | -
HMR_7697 | dTDP-glucose -> 4,6-dideoxy-4-oxo-dTDP-D-glucose + H2O | cytosol | 4.2.1.46 | Tgds [MGP_PahariEiJ_G0030608] | -
HMR_8674 | 4,6-dideoxy-4-oxo-dTDP-D-glucose -> dTDP-4-dehydro-6-deoxy-L-mannose | cytosol | - | - | -
HMR_8675 | dTDP-4-dehydro-6-deoxy-L-mannose + H+ + NADPH -> dTDP-6-deoxy-L-mannose + NADP+ | cytosol | - | - | -
HMR_7698 | dTDP-galactose <-> dTDP-glucose | cytosol | 5.1.3.2 | Gale [MGP_PahariEiJ_G0028983] | -
HMR_8366 | ATP + N-acetylgalactosamine -> ADP + H+ + N-acetylgalactosamine-1-phosphate | cytosol | - | - | -
HMR_8368 | H+ + N-acetylgalactosamine-1-phosphate + UTP -> PPi + UDP-N-acetyl-D-galactosamine | cytosol | - | - | -
HMR_8367 | ITP + N-acetylgalactosamine -> H+ + IDP + N-acetylgalactosamine-1-phosphate | cytosol | - | - | -
HMR_8371 | H2O + mannose-6-phosphate + PEP -> 3-deoxy-D-glycero-D-galacto-2-nonulosonic acid-9-phosphate + Pi | cytosol | - | Nans [MGP_PahariEiJ_G0028324] | -
HMR_8372 | 3-deoxy-D-glycero-D-galacto-2-nonulosonic acid-9-phosphate + H2O -> 3-deoxy-D-glycero-D-galacto-2-nonulosonic acid + Pi | cytosol | - | - | -
HMR_8375 | chitin-component + H2O -> N-acetylglucosamine | cytosol | 3.2.1.14 | Mansc1 [MGP_PahariEiJ_G0022741] or LOC110320304 [MGP_PahariEiJ_G0026929] or LOC110320160 [MGP_PahariEiJ_G0026930] or LOC110320540 [MGP_PahariEiJ_G0026932] or Chit1 [MGP_PahariEiJ_G0027849] or Chi3l1 [MGP_PahariEiJ_G0027850] | -
HMR_8376 | chitin-component + H2O -> N-acetylglucosamine | extracellular | 3.2.1.14 | LOC110320304 [MGP_PahariEiJ_G0026929] or LOC110320160 [MGP_PahariEiJ_G0026930] or LOC110320540 [MGP_PahariEiJ_G0026932] | -
HMR_8672 | H+ + UDP-glucuronate -> CO2 + UDP-xylose | Golgi apparatus | 4.1.1.35 | Uxs1 [MGP_PahariEiJ_G0027340] | -